Glycolysis / Gluconeogenesis - Trachymyrmex cornetzi
KEGG pathway tcz00010
Organism: Trachymyrmex cornetzi (Eukaryotes > Animals > Insects > Hymenoptera)
Derived from the reference map by orthology, which does not show that the pathway is active here.
Only part of this genome's gene assignments is listed here.
Class: Metabolism > Carbohydrate metabolism

[Glycolysis (Embden-Meyerhof pathway), glucose => pyruvate (module M00001, complete in this genome)]
(1) alpha-D-Glucose => alpha-D-Glucose 6-phosphate. alpha-D-Glucose + ADP <=> alpha-D-Glucose 6-phosphate + AMP (R09085, EC 2.7.1.147). Catalysed by ADP-dependent glucokinase: 108761913.
(2) alpha-D-Glucose 6-phosphate <=> D-Fructose 6-phosphate (R13199, EC 5.3.1.9). Catalysed by glucose-6-phosphate isomerase: Pgi (108769989).
(3) D-Fructose 6-phosphate => D-Fructose 1,6-bisphosphate. ATP + D-Fructose 6-phosphate <=> ADP + D-Fructose 1,6-bisphosphate (R00756, EC 2.7.1.11). Catalysed by 6-phosphofructokinase 1: Pfk (108757871).
(4) D-Fructose 1,6-bisphosphate <=> Glycerone phosphate + D-Glyceraldehyde 3-phosphate (R01068, EC 4.1.2.13). Catalysed by fructose-bisphosphate aldolase, class I: Ald1 (108758797).
(5) Glycerone phosphate <=> D-Glyceraldehyde 3-phosphate. D-Glyceraldehyde 3-phosphate <=> Glycerone phosphate (R01015, EC 5.3.1.1). Catalysed by triosephosphate isomerase (TIM): Tpi (108768717).
(6) D-Glyceraldehyde 3-phosphate <=> 3-Phospho-D-glyceroyl phosphate. Reaction R01061 or R01063.
(7) 3-Phospho-D-glyceroyl phosphate <=> 3-Phospho-D-glycerate. ATP + 3-Phospho-D-glycerate <=> ADP + 3-Phospho-D-glyceroyl phosphate (R01512, EC 2.7.2.3). Catalysed by phosphoglycerate kinase: Pgk (108769204).
(8) 3-Phospho-D-glycerate <=> 2-Phospho-D-glycerate. 2-Phospho-D-glycerate <=> 3-Phospho-D-glycerate (R01518, EC 5.4.2.11). Catalysed by 2,3-bisphosphoglycerate-dependent phosphoglycerate mutase: Pglym78 (108768178).
(9) 2-Phospho-D-glycerate <=> Phosphoenolpyruvate. 2-Phospho-D-glycerate <=> Phosphoenolpyruvate + H2O (R00658, EC 4.2.1.11). Catalysed by enolase 1/2/3: Eno (108766968).
(10) Phosphoenolpyruvate => Pyruvate. ATP + Pyruvate <=> ADP + Phosphoenolpyruvate (R00200, EC 2.7.1.40). Catalysed by pyruvate kinase: 108763237.

[Gluconeogenesis, oxaloacetate => fructose-6P (module M00003, complete in this genome)]
(1) Oxaloacetate => Phosphoenolpyruvate. GTP + Oxaloacetate <=> GDP + Phosphoenolpyruvate + CO2 (R00431, EC 4.1.1.32). Catalysed by phosphoenolpyruvate carboxykinase (GTP): 108767883. Alternatively: ITP + Oxaloacetate <=> IDP + Phosphoenolpyruvate + CO2 (R00726, EC 4.1.1.32). Catalysed by phosphoenolpyruvate carboxykinase (GTP): 108767883.
(2) Phosphoenolpyruvate <=> 2-Phospho-D-glycerate. Reaction R00658 (Eno), as in step 9 of module M00001.
(3) 2-Phospho-D-glycerate <=> 3-Phospho-D-glycerate. Reaction R01518 (Pglym78), as in step 8 of module M00001.
(4) 3-Phospho-D-glycerate <=> 3-Phospho-D-glyceroyl phosphate. Reaction R01512 (Pgk), as in step 7 of module M00001.
(5) 3-Phospho-D-glyceroyl phosphate <=> D-Glyceraldehyde 3-phosphate. Reaction R01061 or R01063.
(6) D-Glyceraldehyde 3-phosphate <=> Glycerone phosphate. Reaction R01015 (Tpi), as in step 5 of module M00001.
(7) Glycerone phosphate + D-Glyceraldehyde 3-phosphate <=> D-Fructose 1,6-bisphosphate. Reaction R01068 (Ald1), as in step 4 of module M00001.
(8) D-Fructose 1,6-bisphosphate => D-Fructose 6-phosphate. D-Fructose 1,6-bisphosphate + H2O <=> D-Fructose 6-phosphate + Orthophosphate (R00762, EC 3.1.3.11). Catalysed by fructose-1,6-bisphosphatase I: fbp (108770954).

[Further reactions]
Pyruvate + Thiamin diphosphate => 2-(alpha-Hydroxyethyl)thiamine diphosphate. Pyruvate + Thiamin diphosphate <=> 2-(alpha-Hydroxyethyl)thiamine diphosphate + CO2 (R00014, EC 1.2.4.1). Catalysed by pyruvate dehydrogenase E1 component subunit alpha: 108770691.
2-(alpha-Hydroxyethyl)thiamine diphosphate + Enzyme N6-(lipoyl)lysine <=> [Dihydrolipoyllysine-residue acetyltransferase] S-acetyldihydrolipoyllysine + Thiamin diphosphate (R03270, EC 1.2.4.1). Catalysed by pyruvate dehydrogenase E1 component subunit alpha: 108770691.
Enzyme N6-(dihydrolipoyl)lysine <=> Enzyme N6-(lipoyl)lysine. Enzyme N6-(dihydrolipoyl)lysine + NAD+ <=> Enzyme N6-(lipoyl)lysine + NADH + H+ (R07618, EC 1.8.1.4). Catalysed by dihydrolipoyl dehydrogenase: 108758366.
alpha-D-Glucose <=> beta-D-Glucose (R01602, EC 5.1.3.3). Catalysed by aldose 1-epimerase: 108764648.
beta-D-Glucose <=> beta-D-Glucose 6-phosphate. beta-D-Glucose + ADP <=> beta-D-Glucose 6-phosphate + AMP (R09086, EC 2.7.1.147). Catalysed by ADP-dependent glucokinase: 108761913.
alpha-D-Glucose 6-phosphate <=> beta-D-Glucose 6-phosphate (R02739, EC 5.1.3.15, 5.3.1.9). Catalysed by glucose-6-phosphate 1-epimerase: 108760737; glucose-6-phosphate isomerase: Pgi.
alpha-D-Glucose 6-phosphate <=> beta-D-Fructose 6-phosphate (R02740, EC 5.3.1.9). Catalysed by glucose-6-phosphate isomerase: Pgi.
2,3-Bisphospho-D-glycerate => 2-Phospho-D-glycerate. 2,3-Bisphospho-D-glycerate + H2O <=> 2-Phospho-D-glycerate + Orthophosphate (R09532, EC 3.1.3.80). Catalysed by multiple inositol-polyphosphate phosphatase / 2,3-bisphosphoglycerate 3-phosphatase: 108767171.
Acetate => Acetyl-CoA. ATP + Acetate + CoA <=> AMP + Diphosphate + Acetyl-CoA (R00235, EC 6.2.1.1). Catalysed by acetyl-CoA synthetase: AcCoAS (108759395).
Acetaldehyde <=> Acetate. Acetaldehyde + NAD+ + H2O <=> Acetate + NADH + H+ (R00710, EC 1.2.1.3). Catalysed by aldehyde dehydrogenase family 7 member A1: Aldh7A1 (108763061).
Acetaldehyde <=> Acetate. Acetaldehyde + NADP+ + H2O <=> Acetate + NADPH + H+ (R00711, EC 1.2.1.5). Catalysed by aldehyde dehydrogenase (NAD(P)+): Aldh-III (108762078).
Ethanol <=> Acetaldehyde. Ethanol + NADP+ <=> Acetaldehyde + NADPH + H+ (R00746, EC 1.1.1.2). Catalysed by alcohol dehydrogenase (NADP+): 108765411.
Ethanol <=> Acetaldehyde. Ethanol + NAD+ <=> Acetaldehyde + NADH + H+ (R00754, EC 1.1.1.1). Catalysed by S-(hydroxymethyl)glutathione dehydrogenase / alcohol dehydrogenase: Fdh (108762750).
D-Glucose 1-phosphate <=> alpha-D-Glucose 6-phosphate (R00959, EC 5.4.2.2). Catalysed by phosphoglucomutase: Pgm1 (108761835); phosphoglucomutase / phosphopentomutase: Pgm2a (108761936).

[Modules complete in this genome]
Glycolysis, core module involving three-carbon compounds (M00002)
Gluconeogenesis, oxaloacetate => fructose-6P (M00003)
Glycolysis (Embden-Meyerhof pathway), glucose => pyruvate (M00001)
